Polypeptide chain elongation in Paraurantiacibacter namhicola

Class: Protein biosynthesis. Proteins placed by automatic annotation (unreviewed entries).

Other members. Genes: efp (A6F65_01557, A0A1C7D8T0)
